MapMan bin: DNA damage response > nonhomologous end-joining (NHEJ) repair > DNA ligase (LIG6)
Species: Vaccinium macrocarpon
Database: MapMan bin assignment (PLAZA 5.0)
Identifier: 14.4.5
Parent bin: DNA damage response > nonhomologous end-joining (NHEJ) repair

Genes assigned to this bin (1):
- vmacro18063
